# 676725670 targets

Organism: Sisymbrium irio
Source: PlantRegMap
Method: promoter scan with the factor's binding motif, no further support

Genes with the motif in their promoter (309):
676695608, 676695618, 676695634, 676695872, 676696358, 676696846, 676697406, 676697702, 676698160, 676698412, 676698792, 676700072, 676700478, 676700930, 676701036, 676701118, 676701348, 676701894, 676702658, 676703246, 676704602, 676704840, 676705402, 676705708, 676706590,
676706726, 676707498, 676707508, 676707650, 676707668, 676708312, 676708634, 676708796, 676708856, 676708928, 676709692, 676710482, 676710492, 676710656, 676711068, 676711894, 676711972, 676712712, 676713026, 676713258, 676713380, 676713684, 676713712, 676714044, 676714228,
676714414, 676715026, 676716050, 676716442, 676716820, 676716922, 676717256, 676717438, 676717672, 676717674, 676717958, 676718148, 676718924, 676719084, 676719360, 676719458, 676721110, 676721212, 676721718, 676722148, 676722608, 676722780, 676723314, 676723676, 676723800,
676723922, 676725268, 676725326, 676725376, 676725512, 676726052, 676726060, 676726320, 676726460, 676726588, 676726990, 676726992, 676727452, 676727680, 676727686, 676727842, 676728340, 676728342, 676728350, 676728932, 676728962, 676729388, 676729390, 676729392, 676729582,
676729842, 676729884, 676730280, 676730708, 676730818, 676731274, 676732030, 676732218, 676732220, 676732334, 676732498, 676732668, 676734576, 676734948, 676735560, 676735600, 676735612, 676735630, 676735978, 676736062, 676736228, 676737108, 676737182, 676737350, 676737628,
676737688, 676737842, 676738020, 676738284, 676740786, 676740884, 676741264, 676741318, 676741328, 676742402, 676742450, 676742644, 676742662, 676742998, 676743646, 676743686, 676744246, 676744580, 676745990, 676745992, 676746096, 676746512, 676746588, 676746614, 676747234,
676747418, 676747810, 676747872, 676747954, 676748114, 676748680, 676748742, 676748866, 676749076, 676749416, 676749564, 676749572, 676749592, 676750570, 676750608, 676751420, 676751422, 676751478, 676751658, 676751716, 676752060, 676752142, 676752146, 676752280, 676752660,
676752834, 676753396, 676753600, 676754034, 676754442, 676754458, 676755100, 676755290, 676755350, 676755456, 676755864, 676756714, 676756850, 676756980, 676757158, 676757486, 676757542, 676757664, 676758296, 676758386, 676758578, 676758762, 676758772, 676759516, 676759748,
676759954, 676760128, 676760144, 676760154, 676760468, 676760588, 676760614, 676761392, 676761472, 676762622, 676763096, 676763284, 676763374, 676763392, 676763490, 676763676, 676763714, 676764180, 676764432, 676765022, 676765624, 676765678, 676765728, 676765832, 676766116,
676766542, 676766826, 676766950, 676767008, 676767556, 676767598, 676767684, 676768308, 676768618, 676769104, 676769442, 676769498, 676769762, 676769764, 676770610, 676770962, 676771664, 676772164, 676772192, 676772316, 676772454, 676772610, 676772864, 676773472, 676773544,
676774054, 676774158, 676775504, 676775640, 676776152, 676776640, 676776710, 676777704, 676778172, 676778704, 676778736, 676778950, 676779018, 676779244, 676779688, 676779958, 676780194, 676780876, 676781064, 676781636, 676782122, 676784222, 676784358, 676784612, 676784922,
676785318, 676785540, 676785578, 676785844, 676787324, 676788366, 676788554, 676788778, 676788910, 676789282, 676789370, 676789374, 676789668, 676790022, 676790302, 676791162, 676791574, 676791580, 676792102, 676792324, 676792720, 676792756, 676792912, 676793600, 676793602,
676793604, 676793736, 676793906, 676794030, 676794064, 676794408, 676794570, 676794928, 676795044
